EMBL GEMs Halotalea alkalilenta IHB B 13600: Valine, leucine, and isoleucine metabolism
Organism: Halotalea alkalilenta IHB B 13600
18 reactions and 15 genes.
The model file names no subsystems; reactions are grouped by the subsystem or pathway that their identifiers have in BiGG, VMH, KEGG or MetaCyc, so a group may be only a fragment of its pathway.

1. 3-hydroxyisobutyryl-CoA hydrolase (3HBCOAHL), EC 3.1.2.4
   H2O + (S)-3-Hydroxyisobutyryl-CoA => CoA + H+ + 3-Hydroxy-2-methylpropanoate  (cytosol)

2. 3-hydroxyisobutyrate dehydrogenase (HIBDkt), EC 1.1.1.35
   NAD+ + 3-Hydroxy-2-methylpropanoate => H+ + NADH + (S)-Methylmalonate semialdehyde  (cytosol)
   Genes: WP_064121368.1

3. Acetolactate synthase (ACLS), EC 2.2.1.6
   H+ + 2 Pyruvate => (S)-2-Acetolactate + CO2  (cytosol)
   Genes: WP_064124129.1 and WP_064124130.1

4. Ketol-acid reductoisomerase (2,3-dihydroxy-3-methylbutanoate) (KARA1), EC 1.1.1.86
   (R)-2,3-Dihydroxy-3-methylbutanoate + NADP+ <=> (S)-2-Acetolactate + H+ + NADPH  (cytosol)
   Genes: WP_064124636.1

5. Acyl CoA dehydrogenase  isobutyryl CoA (ACOADH2), EC 1.3.99.2
   O2 + 2 Isobutyryl-CoA => 2 H2O + 2 2-Methylprop-2-enoyl-CoA  (cytosol)
   Genes: WP_064122751.1 or WP_064123006.1

6. Dihydroxy-acid dehydratase (2,3-dihydroxy-3-methylbutanoate) (DHAD1), EC 4.2.1.9
   (R)-2,3-Dihydroxy-3-methylbutanoate => 3-Methyl-2-oxobutanoate + H2O  (cytosol)
   Genes: WP_064123762.1

7. 2-isopropylmalate synthase (IPPS), EC 2.3.3.13
   3-Methyl-2-oxobutanoate + Acetyl-CoA + H2O => 3-Carboxy-3-hydroxy-4-methylpentanoate + CoA + H+  (cytosol)
   Genes: WP_064123172.1 or WP_064124362.1

8. 2-isopropylmalate hydratase (IPPMIb), EC 4.2.1.33
   2-Isopropylmaleate + H2O <=> 3-Carboxy-3-hydroxy-4-methylpentanoate  (cytosol)
   Genes: WP_064122718.1 and WP_064122719.1

9. Valine transaminase (VALTA), EC 2.6.1.6
   2-Oxoglutarate + L-Valine <=> 3-Methyl-2-oxobutanoate + L-Glutamate  (cytosol)
   Genes: WP_064121968.1

10. Isoleucine transaminase (ILETA), EC 2.6.1.42
   2-Oxoglutarate + L-Isoleucine <=> (S)-3-Methyl-2-oxopentanoate + L-Glutamate  (cytosol)
   Genes: WP_064121968.1

11. Leucine transaminase (LEUTA), EC 2.6.1.67
   2-Oxoglutarate + L-Leucine <=> 4-Methyl-2-oxopentanoate + L-Glutamate  (cytosol)
   Genes: WP_064121968.1

12. 3-isopropylmalate dehydrogenase (IPMD), EC 1.1.1.85
   3-Carboxy-2-hydroxy-4-methylpentanoate + NAD+ => 3-Carboxy-4-methyl-2-oxopentanoate + H+ + NADH  (cytosol)
   Genes: WP_064123185.1 or WP_064124432.1

13. 2-Oxo-4-methyl-3-carboxypentanoate decarboxylation (OMCDC), EC 1.1.1.85
   3-Carboxy-4-methyl-2-oxopentanoate + H+ => 4-Methyl-2-oxopentanoate + CO2  (cytosol)
   Genes: WP_064123185.1 (can also be spontaneous)

14. 3-isopropylmalate dehydratase (IPPMIa), EC 4.2.1.33
   3-Carboxy-2-hydroxy-4-methylpentanoate <=> 2-Isopropylmaleate + H2O  (cytosol)
   Genes: WP_064122718.1 and WP_064122719.1

15. L-threonine deaminase (THRD_L), EC 4.3.1.19
   L-Threonine => 2-Oxobutanoate + Ammonium  (cytosol)
   Genes: WP_082890240.1

16. 2-aceto-2-hydroxybutanoate synthase (ACHBS), EC 2.2.1.6
   2-Oxobutanoate + H+ + Pyruvate => (S)-2-Aceto-2-hydroxybutanoate + CO2  (cytosol)
   Genes: WP_064124129.1 and WP_064124130.1

17. Ketol-acid reductoisomerase (2-Acetolactate) (KARA2), EC 1.1.1.86
   (S)-2-Aceto-2-hydroxybutanoate + H+ + NADPH <=> (R)-2,3-Dihydroxy-3-methylpentanoate + NADP+  (cytosol)
   Genes: WP_064124636.1

18. Dihydroxy-acid dehydratase (2,3-dihydroxy-3-methylpentanoate) (DHAD2), EC 4.2.1.9
   (R)-2,3-Dihydroxy-3-methylpentanoate => (S)-3-Methyl-2-oxopentanoate + H2O  (cytosol)
   Genes: WP_064123762.1

Genes: WP_064124129.1, WP_064124130.1, WP_064122751.1, WP_064123006.1, WP_064123762.1, WP_064121368.1, WP_064121968.1, WP_064123185.1, WP_064124432.1, WP_064122718.1, WP_064122719.1, WP_064123172.1, WP_064124362.1, WP_064124636.1, WP_082890240.1